MapMan bin: Cellular respiration > glycolysis > methylglyoxal degradation
Species: Utricularia gibba
Database: MapMan bin assignment (PLAZA 5.0)
Identifier: 2.1.2
Parent bin: Cellular respiration > glycolysis
Child terms with annotated genes: Cellular respiration > glycolysis > methylglyoxal degradation > lactoyl-glutathione lyase (GLX1) (3); Cellular respiration > glycolysis > methylglyoxal degradation > hydroxy-acyl-glutathione hydrolase (GLX2) (2); Cellular respiration > glycolysis > methylglyoxal degradation > D-lactate dehydrogenase (1)

Cellular respiration > glycolysis > methylglyoxal degradation > lactoyl-glutathione lyase (GLX1) (3):
unitig_748.g7966 unitig_0.g2553 unitig_736.g22404

Cellular respiration > glycolysis > methylglyoxal degradation > hydroxy-acyl-glutathione hydrolase (GLX2) (2):
unitig_90.g27550, unitig_92.g28203

Cellular respiration > glycolysis > methylglyoxal degradation > D-lactate dehydrogenase (1):
unitig_26.g9147
